XMP biosynthesis via de novo pathway in Neotamlana sedimentorum

Class: Purine metabolism. Proteins placed by automatic annotation (unreviewed entries).

Sub-pathway: XMP from IMP
Step 1 of 1: IMP dehydrogenase (EC 1.1.1.205). Genes: guaB (PW52_14910, A0A0D7W0X3)
  IMP + NAD(+) + H2O = XMP + NADH + H(+) [RHEA:11708]
